# Lipid metabolism > phytosterol metabolism > phytosterol C4-demethylation complex > 3-beta hydroxysteroid dehydrogenase component CSD

Organism: Beta vulgaris subsp. vulgaris
Source: MapMan bin assignment (MapMan store resource 534)

Genes assigned to this bin (2):
- bv3_057760_cjio
- bv9_220310_yupi

Identifier: 5.5.2.3
Parent bin: Lipid metabolism > phytosterol metabolism > phytosterol C4-demethylation complex
